# Glycine, serine and threonine metabolism - Lactococcus taiwanensis
KEGG pathway lti00260
Organism: Lactococcus taiwanensis (Prokaryotes > Bacteria > Bacilli > Lactococcus)
Projected from a reference pathway through KEGG orthologs, so not all of it need apply to this organism.
Class: Metabolism > Amino acid metabolism

Serine is derived from 3-phospho-D-glycerate, an intermediate of glycolysis, and glycine is derived from serine. Threonine is an essential amino acid, which animals cannot synthesize. In bacteria and plants, threonine is derived from aspartate.

Threonine biosynthesis, aspartate => homoserine => threonine (module M00018, complete in this genome)
1) L-Aspartate => 4-Phospho-L-aspartate. ATP + L-Aspartate <=> ADP + 4-Phospho-L-aspartate (R00480, EC 2.7.2.4). Catalysed by aspartate kinase: JW886_04145.
2) 4-Phospho-L-aspartate => L-Aspartate 4-semialdehyde. L-Aspartate 4-semialdehyde + Orthophosphate + NADP+ <=> 4-Phospho-L-aspartate + NADPH + H+ (R02291, EC 1.2.1.11). Catalysed by aspartate-semialdehyde dehydrogenase: JW886_07400.
3) L-Aspartate 4-semialdehyde <=> L-Homoserine. L-Homoserine + NAD+ <=> L-Aspartate 4-semialdehyde + NADH + H+ (R01773, EC 1.1.1.3). Catalysed by homoserine dehydrogenase: JW886_05675. Alternatively: L-Homoserine + NADP+ <=> L-Aspartate 4-semialdehyde + NADPH + H+ (R01775, EC 1.1.1.3). Catalysed by homoserine dehydrogenase: JW886_05675.
4) L-Homoserine => O-Phospho-L-homoserine. ATP + L-Homoserine <=> ADP + O-Phospho-L-homoserine (R01771, EC 2.7.1.39). Catalysed by homoserine kinase: JW886_05680.
5) O-Phospho-L-homoserine => L-Threonine. O-Phospho-L-homoserine + H2O <=> L-Threonine + Orthophosphate (R01466, EC 4.2.3.1). Catalysed by threonine synthase: JW886_00280.

Serine biosynthesis, glycerate-3P => serine (module M00020, complete in this genome)
1) 3-Phospho-D-glycerate <=> 3-Phosphonooxypyruvate. 3-Phospho-D-glycerate + NAD+ <=> 3-Phosphonooxypyruvate + NADH + H+ (R01513, EC 1.1.1.95). Catalysed by D-3-phosphoglycerate dehydrogenase / 2-oxoglutarate reductase: JW886_03530.
2) 3-Phosphonooxypyruvate <=> O-Phospho-L-serine. O-Phospho-L-serine + 2-Oxoglutarate <=> 3-Phosphonooxypyruvate + L-Glutamate (R04173, EC 2.6.1.52). Catalysed by phosphoserine aminotransferase: serC (JW886_03525).
3) O-Phospho-L-serine => L-Serine. O-Phospho-L-serine + H2O <=> L-Serine + Orthophosphate (R00582, EC 3.1.3.3). Catalysed by phosphoserine phosphatase: serB (JW886_03535).

Further reactions
* Glycine <=> L-Serine. 5,10-Methylenetetrahydrofolate + Glycine + H2O <=> Tetrahydrofolate + L-Serine (R00945, EC 2.1.2.1). Catalysed by glycine hydroxymethyltransferase: JW886_03515.
* L-Serine => Pyruvate. L-Serine <=> Pyruvate + Ammonia (R00220, EC 4.3.1.17). Catalysed by L-serine dehydratase: sdaAB (JW886_04480), sdaAA (JW886_04485).
* Dihydrolipoylprotein => Lipoylprotein. Dihydrolipoylprotein + NAD+ <=> Lipoylprotein + NADH + H+ (R03815, EC 1.8.1.4). Catalysed by dihydrolipoyl dehydrogenase: lpdA (JW886_01235).
* L-Serine => L-Tryptophan. L-Serine + Indoleglycerol phosphate <=> L-Tryptophan + D-Glyceraldehyde 3-phosphate + H2O (R02722, EC 4.2.1.20). Catalysed by tryptophan synthase alpha chain: JW886_06595; tryptophan synthase beta chain: trpB (JW886_06600).
* D-Glycerate => 2-Phospho-D-glycerate. D-Glycerate + ATP <=> 2-Phospho-D-glycerate + ADP (R08572, EC 2.7.1.165). Catalysed by glycerate 2-kinase: JW886_04615.
* 2-Phospho-D-glycerate <=> 3-Phospho-D-glycerate (R01518, EC 5.4.2.11). Catalysed by 2,3-bisphosphoglycerate-dependent phosphoglycerate mutase: JW886_02625, JW886_08080.

Modules complete in this genome
* Serine biosynthesis, glycerate-3P => serine (M00020)
* Threonine biosynthesis, aspartate => homoserine => threonine (M00018)
